Clusters of the STRING functional association network
Organism: Roseomonas rosea

Organic phosphonate transport, and Organic phosphonate metabolic process: SHI87651.1 (Crotonobetainyl-CoA:carnitine CoA-transferase CaiB); SHI87690.1 (Biotin/methionine sulfoxide reductase); SHI87759.1 (Gamma-glutamyltranspeptidase / glutathione hydrolase); SHI87798.1 (Amidase); SHI87833.1 (Peptide/nickel transport system substrate-binding protein); SHI87861.1 (Hypothetical protein); SHI87938.1 (GntR family transcriptional regulator, phosphonate transport system re); SHI87967.1 (alpha-D-ribose 1-methylphosphonate 5-triphosphate diphosphatase); SHI88001.1 (alpha-D-ribose 1-methylphosphonate 5-triphosphate synthase subunit Phn); SHI88036.1 (alpha-D-ribose 1-methylphosphonate 5-triphosphate synthase subunit Phn); SHI88073.1 (alpha-D-ribose 1-methylphosphonate 5-triphosphate synthase subunit Phn); SHI88106.1 (alpha-D-ribose 1-methylphosphonate 5-phosphate C-P lyase); SHI88145.1 (Putative phosphonate transport system ATP-binding protein); SHI88178.1 (alpha-D-ribose 1-methylphosphonate 5-triphosphate synthase subunit Phn); phnN (Ribose 1,5-bisphosphokinase); SHI88245.1 (Phosphonate transport system permease protein); SHI88280.1 (Phosphonate transport system permease protein); SHI88314.1 (Phosphonate transport system substrate-binding protein); phnC (Phosphonate transport system ATP-binding protein); SHI91856.1 (Putative phosphonate metabolism protein); SHI91891.1 (alpha-D-ribose 1-methylphosphonate 5-triphosphate diphosphatase); SHI91925.1 (GntR family transcriptional regulator, phosphonate transport system re); SHJ06104.1 (Phosphonate transport system substrate-binding protein); SHJ06140.1 (Transcriptional regulator, DeoR family); SHJ06171.1 (Hypothetical protein); SHJ06206.1 (Phosphonate transport system substrate-binding protein); phnC-2 (Phosphonate transport system ATP-binding protein); SHJ06277.1 (Phosphonate transport system permease protein); SHJ06310.1 (Phosphonate transport system permease protein); SHJ06384.1 (Hypothetical protein); SHJ06419.1 (Hypothetical protein); SHJ08461.1 (Phosphonate transport system permease protein); SHJ08484.1 (Phosphonate transport system permease protein); SHJ08512.1 (Phosphonate transport system substrate-binding protein); SHJ08539.1 (Phosphonate transport system substrate-binding protein); phnC-3 (Phosphonate transport system ATP-binding protein)
Organic phosphonate transport, and Organic phosphonate metabolic process: SHI87938.1 (GntR family transcriptional regulator, phosphonate transport system re); SHI87967.1 (alpha-D-ribose 1-methylphosphonate 5-triphosphate diphosphatase); SHI88001.1 (alpha-D-ribose 1-methylphosphonate 5-triphosphate synthase subunit Phn); SHI88036.1 (alpha-D-ribose 1-methylphosphonate 5-triphosphate synthase subunit Phn); SHI88073.1 (alpha-D-ribose 1-methylphosphonate 5-triphosphate synthase subunit Phn); SHI88106.1 (alpha-D-ribose 1-methylphosphonate 5-phosphate C-P lyase); SHI88145.1 (Putative phosphonate transport system ATP-binding protein); SHI88178.1 (alpha-D-ribose 1-methylphosphonate 5-triphosphate synthase subunit Phn); phnN (Ribose 1,5-bisphosphokinase); SHI88245.1 (Phosphonate transport system permease protein); SHI88280.1 (Phosphonate transport system permease protein); SHI88314.1 (Phosphonate transport system substrate-binding protein); phnC (Phosphonate transport system ATP-binding protein); SHI91856.1 (Putative phosphonate metabolism protein); SHI91891.1 (alpha-D-ribose 1-methylphosphonate 5-triphosphate diphosphatase); SHI91925.1 (GntR family transcriptional regulator, phosphonate transport system re); SHJ06104.1 (Phosphonate transport system substrate-binding protein); SHJ06140.1 (Transcriptional regulator, DeoR family); SHJ06171.1 (Hypothetical protein); SHJ06206.1 (Phosphonate transport system substrate-binding protein); phnC-2 (Phosphonate transport system ATP-binding protein); SHJ06277.1 (Phosphonate transport system permease protein); SHJ06310.1 (Phosphonate transport system permease protein); SHJ06384.1 (Hypothetical protein); SHJ08461.1 (Phosphonate transport system permease protein); SHJ08484.1 (Phosphonate transport system permease protein); SHJ08512.1 (Phosphonate transport system substrate-binding protein); SHJ08539.1 (Phosphonate transport system substrate-binding protein); phnC-3 (Phosphonate transport system ATP-binding protein)
Organic phosphonate transport, and HAD-superfamily hydrolase, subfamily IIB: SHI88245.1 (Phosphonate transport system permease protein); SHI88280.1 (Phosphonate transport system permease protein); SHI88314.1 (Phosphonate transport system substrate-binding protein); phnC (Phosphonate transport system ATP-binding protein); SHJ06104.1 (Phosphonate transport system substrate-binding protein); SHJ06140.1 (Transcriptional regulator, DeoR family); SHJ06171.1 (Hypothetical protein); SHJ06206.1 (Phosphonate transport system substrate-binding protein); phnC-2 (Phosphonate transport system ATP-binding protein); SHJ06277.1 (Phosphonate transport system permease protein); SHJ06310.1 (Phosphonate transport system permease protein); SHJ06384.1 (Hypothetical protein); SHJ08461.1 (Phosphonate transport system permease protein); SHJ08484.1 (Phosphonate transport system permease protein); SHJ08512.1 (Phosphonate transport system substrate-binding protein); SHJ08539.1 (Phosphonate transport system substrate-binding protein); phnC-3 (Phosphonate transport system ATP-binding protein)
Organic phosphonate transport: SHJ08461.1 (Phosphonate transport system permease protein); SHJ08484.1 (Phosphonate transport system permease protein); SHJ08512.1 (Phosphonate transport system substrate-binding protein); SHJ08539.1 (Phosphonate transport system substrate-binding protein); phnC-3 (Phosphonate transport system ATP-binding protein)
ABC-type phosphonate transporter activity, and Phosphate/phosphite/phosphonate ABC transporter, periplasmic binding protein: SHJ06104.1 (Phosphonate transport system substrate-binding protein); SHJ06206.1 (Phosphonate transport system substrate-binding protein); phnC-2 (Phosphonate transport system ATP-binding protein); SHJ06277.1 (Phosphonate transport system permease protein); SHJ06310.1 (Phosphonate transport system permease protein)
Organic phosphonate metabolic process, and Phosphonate C-P lyase system, transcriptional regulator PhnF: SHI87938.1 (GntR family transcriptional regulator, phosphonate transport system re); SHI87967.1 (alpha-D-ribose 1-methylphosphonate 5-triphosphate diphosphatase); SHI88001.1 (alpha-D-ribose 1-methylphosphonate 5-triphosphate synthase subunit Phn); SHI88036.1 (alpha-D-ribose 1-methylphosphonate 5-triphosphate synthase subunit Phn); SHI88073.1 (alpha-D-ribose 1-methylphosphonate 5-triphosphate synthase subunit Phn); SHI88106.1 (alpha-D-ribose 1-methylphosphonate 5-phosphate C-P lyase); SHI88145.1 (Putative phosphonate transport system ATP-binding protein); SHI88178.1 (alpha-D-ribose 1-methylphosphonate 5-triphosphate synthase subunit Phn); phnN (Ribose 1,5-bisphosphokinase); SHI91856.1 (Putative phosphonate metabolism protein); SHI91891.1 (alpha-D-ribose 1-methylphosphonate 5-triphosphate diphosphatase); SHI91925.1 (GntR family transcriptional regulator, phosphonate transport system re)
Organic phosphonate metabolic process: SHI88001.1 (alpha-D-ribose 1-methylphosphonate 5-triphosphate synthase subunit Phn); SHI88036.1 (alpha-D-ribose 1-methylphosphonate 5-triphosphate synthase subunit Phn); SHI88073.1 (alpha-D-ribose 1-methylphosphonate 5-triphosphate synthase subunit Phn); SHI88106.1 (alpha-D-ribose 1-methylphosphonate 5-phosphate C-P lyase); SHI88145.1 (Putative phosphonate transport system ATP-binding protein)
Mixed, incl. Amidase, conserved site, and Molybdopterin oxidoreductase, N-terminal: SHI87651.1 (Crotonobetainyl-CoA:carnitine CoA-transferase CaiB); SHI87690.1 (Biotin/methionine sulfoxide reductase); SHI87759.1 (Gamma-glutamyltranspeptidase / glutathione hydrolase); SHI87798.1 (Amidase); SHI87833.1 (Peptide/nickel transport system substrate-binding protein); SHI87861.1 (Hypothetical protein)
Mixed, incl. Glycerophosphodiester phosphodiesterase domain, and Alditol phosphate metabolic process: SHI38808.1 (Uncharacterized conserved protein); SHI39309.1 (Glycerophosphoryl diester phosphodiesterase); SHI47491.1 (Lrp/AsnC family transcriptional regulator, leucine-responsive regulato); SHI47518.1 (Alkaline phosphatase D); SHI90562.1 (Glycerophosphoryl diester phosphodiesterase); SHJ06345.1 (Glycerol-3-phosphate dehydrogenase); SHJ52168.1 (Hypothetical protein); SHK00605.1 (Glycerol kinase); SHK00631.1 (Glutathione S-transferase); SHK00656.1 (Hypothetical protein); SHK00680.1 (Tripartite-type tricarboxylate transporter, receptor component TctC); SHK12995.1 (Aquaporin Z)
Mixed, incl. Glycerophosphodiester phosphodiesterase domain, and Alditol phosphate metabolic process: SHI38808.1 (Uncharacterized conserved protein); SHI39309.1 (Glycerophosphoryl diester phosphodiesterase); SHI90562.1 (Glycerophosphoryl diester phosphodiesterase); SHJ06345.1 (Glycerol-3-phosphate dehydrogenase); SHJ52168.1 (Hypothetical protein); SHK00605.1 (Glycerol kinase); SHK12995.1 (Aquaporin Z)
Mixed, incl. Aminopeptidase activity, and Phospholipase/Carboxylesterase: SHJ08407.1 (MFS transporter, DHA1 family, tetracycline resistance protein); SHJ08437.1 (Acetyltransferase (GNAT) family protein); SHJ08597.1 (D-aminopeptidase); SHJ08665.1 (Predicted arabinose efflux permease, MFS family); SHJ08699.1 (Diguanylate cyclase (GGDEF) domain-containing protein); SHJ08802.1 (Hypothetical protein); SHJ08871.1 (Predicted RNA-binding protein, contains PUA-like domain); SHJ08905.1 (Hypothetical protein); SHJ08945.1 (Uncharacterized membrane protein HdeD, DUF308 family); SHJ08978.1 (Hypothetical protein); SHJ70767.1 (Hypothetical protein); SHK06616.1 (Predicted esterase)
Mixed, incl. Phospholipase/Carboxylesterase, and Short repeat of unknown function (DUF308): SHJ08802.1 (Hypothetical protein); SHJ08871.1 (Predicted RNA-binding protein, contains PUA-like domain); SHJ08905.1 (Hypothetical protein); SHJ08945.1 (Uncharacterized membrane protein HdeD, DUF308 family); SHJ08978.1 (Hypothetical protein); SHJ70767.1 (Hypothetical protein); SHK06616.1 (Predicted esterase)
Mixed, incl. D-amino acid metabolic process, and Methyltransferase FkbM: SHI37872.1 (Methyltransferase, FkbM family); SHI37901.1 (Tripartite-type tricarboxylate transporter, receptor component TctC); SHI37926.1 (Aspartate/methionine/tyrosine aminotransferase); SHI37984.1 (Putative Zn-dependent protease, contains TPR repeats); SHI38071.1 (D-amino-acid dehydrogenase); SHI55697.1 (Glycine/D-amino acid oxidase); SHJ46171.1 (D-alanine transaminase); SHJ92131.1 (Methyltransferase, FkbM family); SHK13107.1 (Cyclopropane-fatty-acyl-phospholipid synthase); SHK13159.1 (Alanine racemase); SHK13238.1 (Hypothetical protein)
Mixed, incl. Peptidase S58, DmpA, and Uncharacterised MFS-type transporter YbfB: SHJ08407.1 (MFS transporter, DHA1 family, tetracycline resistance protein); SHJ08437.1 (Acetyltransferase (GNAT) family protein); SHJ08597.1 (D-aminopeptidase); SHJ08665.1 (Predicted arabinose efflux permease, MFS family); SHJ08699.1 (Diguanylate cyclase (GGDEF) domain-containing protein)
Mixed, incl. Methyltransferase FkbM, and Peptidase M48: SHI37872.1 (Methyltransferase, FkbM family); SHI37901.1 (Tripartite-type tricarboxylate transporter, receptor component TctC); SHI37926.1 (Aspartate/methionine/tyrosine aminotransferase); SHI37984.1 (Putative Zn-dependent protease, contains TPR repeats); SHI38071.1 (D-amino-acid dehydrogenase); SHJ92131.1 (Methyltransferase, FkbM family)
Mixed, incl. 2-oxoglutarate-dependent dioxygenase activity, and Methyltransferase type 11: SHI66496.1 (Methyltransferase domain-containing protein); SHI66532.1 (Hypothetical protein); SHI66574.1 (Predicted pyrophosphatase or phosphodiesterase, AlkP superfamily); SHI66612.1 (L-amino acid N-acyltransferase YncA); SHJ61927.1 (Hypothetical protein); SHJ73580.1 (Hypothetical protein); SHJ73604.1 (Predicted 2-oxoglutarate-and Fe(II)-dependent dioxygenase YbiX); SHJ73754.1 (Protein N-acetyltransferase, RimJ/RimL family); SHJ73782.1 (Cyclopropane fatty-acyl-phospholipid synthase); SHJ73812.1 (Hypothetical protein); SHJ73839.1 (Uncharacterized conserved protein); SHJ73875.1 (Protein of unknown function); SHJ86549.1 (Hypothetical protein); SHK51178.1 (Predicted nucleic acid-binding protein, contains PIN domain)
Mixed, incl. PIN domain, and Methyltransferase domain: SHI66496.1 (Methyltransferase domain-containing protein); SHI66532.1 (Hypothetical protein); SHI66574.1 (Predicted pyrophosphatase or phosphodiesterase, AlkP superfamily); SHI66612.1 (L-amino acid N-acyltransferase YncA); SHJ61927.1 (Hypothetical protein); SHJ86549.1 (Hypothetical protein); SHK51178.1 (Predicted nucleic acid-binding protein, contains PIN domain)
Mixed, incl. Monosaccharide binding, and Exopolysaccharide synthesis, ExoD: SHJ73580.1 (Hypothetical protein); SHJ73604.1 (Predicted 2-oxoglutarate-and Fe(II)-dependent dioxygenase YbiX); SHJ73754.1 (Protein N-acetyltransferase, RimJ/RimL family); SHJ73782.1 (Cyclopropane fatty-acyl-phospholipid synthase); SHJ73812.1 (Hypothetical protein); SHJ73839.1 (Uncharacterized conserved protein); SHJ73875.1 (Protein of unknown function)
LysR substrate binding domain, and RutC family, YoaB-like: SHI33807.1 (DNA-binding transcriptional regulator, LysR family); SHI39543.1 (DNA-binding transcriptional regulator, LysR family); SHI39670.1 (Hypothetical protein); SHI39703.1 (Sulfite exporter TauE/SafE); SHI39736.1 (LysR family transcriptional regulator, glycine cleavage system transcr); SHI44402.1 (DNA-binding transcriptional regulator, LysR family); SHI46128.1 (Transcriptional regulator, LysR family); SHI47032.1 (Transcriptional regulator, LysR family); SHI47062.1 (4-oxalocrotonate tautomerase); SHI60753.1 (DNA-binding transcriptional regulator, LysR family); SHI62001.1 (Hypothetical protein); SHI62036.1 (DNA-binding transcriptional regulator, LysR family); SHI62069.1 (Predicted metal-dependent hydrolase, TIM-barrel fold); SHI62105.1 (Membrane glycosyltransferase); SHI62143.1 (Hypothetical protein); SHI73448.1 (Hypothetical protein); SHI73476.1 (LysR family transcriptional regulator, mexEF-oprN operon transcription); SHI73511.1 (Aldehyde dehydrogenase (NAD+)); SHI73545.1 (Hypothetical protein); SHI73576.1 (Hypothetical protein); SHI73608.1 (Probable oxidoreductase, LLM family); SHI74130.1 (DNA-binding transcriptional regulator, LysR family); SHI87726.1 (Transcriptional regulator, LysR family); SHJ15515.1 (LysR family transcriptional regulator, hydrogen peroxide-inducible gen); SHJ22544.1 (LysR family transcriptional regulator, nitrogen assimilation regulator); SHJ23482.1 (DNA-binding transcriptional regulator, LysR family); SHJ25167.1 (DNA-binding transcriptional regulator, LysR family); SHJ27438.1 (DNA-binding transcriptional regulator, LysR family); SHJ27709.1 (DNA-binding transcriptional regulator, LysR family); SHJ33324.1 (LysR family transcriptional regulator, glycine cleavage system transcr); SHJ35932.1 (DNA-binding transcriptional regulator, LysR family); SHJ35955.1 (Hypothetical protein); SHJ40197.1 (DNA-binding transcriptional regulator, LysR family); SHJ40478.1 (DNA-binding transcriptional regulator, LysR family); SHJ41155.1 (Transcriptional regulator, LysR family); SHJ47394.1 (LysR family transcriptional regulator, hydrogen peroxide-inducible gen); SHJ51812.1 (Uncharacterized damage-inducible protein DinB (forms a four-helix bund); SHJ51834.1 (Quaternary ammonium compound-resistance protein SugE); SHJ51927.1 (Beta-lactamase class A); SHJ51945.1 (LysR family transcriptional regulator, regulator of gene expression of); SHJ59368.1 (DNA-binding transcriptional regulator, LysR family); SHJ63223.1 (DNA-binding transcriptional regulator, LysR family); SHJ64259.1 (DNA-binding transcriptional regulator, LysR family); SHJ70452.1 (DNA-binding transcriptional regulator, LysR family); SHJ89981.1 (DNA-binding transcriptional regulator, LysR family); SHJ98289.1 (DNA-binding transcriptional regulator, LysR family); SHK09300.1 (Enamine deaminase RidA, house cleaning of reactive enamine intermediat); SHK09369.1 (Transcriptional regulator, TetR family); SHK09402.1 (Uncharacterized membrane protein); SHK13273.1 (LysR family transcriptional regulator, glycine cleavage system transcr); SHK23048.1 (Enamine deaminase RidA, house cleaning of reactive enamine intermediat); SHK27157.1 (DNA-binding transcriptional regulator, LysR family); SHK30348.1 (Hypothetical protein); SHK30375.1 (LysR family transcriptional regulator, hydrogen peroxide-inducible gen); SHK32030.1 (DNA-binding transcriptional regulator, LysR family); SHK38516.1 (DNA-binding transcriptional regulator, LysR family); SHK42698.1 (LysR family transcriptional regulator, glycine cleavage system transcr); SHK51481.1 (Tripartite-type tricarboxylate transporter, receptor component TctC); SHK51510.1 (DNA-binding transcriptional regulator, LysR family); SHK51543.1 (Protein of unknown function)
LysR substrate binding domain, and Antibiotic resistance: SHI33807.1 (DNA-binding transcriptional regulator, LysR family); SHI39543.1 (DNA-binding transcriptional regulator, LysR family); SHI39670.1 (Hypothetical protein); SHI39703.1 (Sulfite exporter TauE/SafE); SHI39736.1 (LysR family transcriptional regulator, glycine cleavage system transcr); SHI46128.1 (Transcriptional regulator, LysR family); SHI47032.1 (Transcriptional regulator, LysR family); SHI47062.1 (4-oxalocrotonate tautomerase); SHI60753.1 (DNA-binding transcriptional regulator, LysR family); SHI62001.1 (Hypothetical protein); SHI62036.1 (DNA-binding transcriptional regulator, LysR family); SHI62069.1 (Predicted metal-dependent hydrolase, TIM-barrel fold); SHI62105.1 (Membrane glycosyltransferase); SHI62143.1 (Hypothetical protein); SHI74130.1 (DNA-binding transcriptional regulator, LysR family); SHI87726.1 (Transcriptional regulator, LysR family); SHJ15515.1 (LysR family transcriptional regulator, hydrogen peroxide-inducible gen); SHJ22544.1 (LysR family transcriptional regulator, nitrogen assimilation regulator); SHJ23482.1 (DNA-binding transcriptional regulator, LysR family); SHJ25167.1 (DNA-binding transcriptional regulator, LysR family); SHJ27438.1 (DNA-binding transcriptional regulator, LysR family); SHJ27709.1 (DNA-binding transcriptional regulator, LysR family); SHJ33324.1 (LysR family transcriptional regulator, glycine cleavage system transcr); SHJ35932.1 (DNA-binding transcriptional regulator, LysR family); SHJ35955.1 (Hypothetical protein); SHJ40197.1 (DNA-binding transcriptional regulator, LysR family); SHJ40478.1 (DNA-binding transcriptional regulator, LysR family); SHJ41155.1 (Transcriptional regulator, LysR family); SHJ47394.1 (LysR family transcriptional regulator, hydrogen peroxide-inducible gen); SHJ51812.1 (Uncharacterized damage-inducible protein DinB (forms a four-helix bund); SHJ51834.1 (Quaternary ammonium compound-resistance protein SugE); SHJ51927.1 (Beta-lactamase class A); SHJ51945.1 (LysR family transcriptional regulator, regulator of gene expression of); SHJ59368.1 (DNA-binding transcriptional regulator, LysR family); SHJ63223.1 (DNA-binding transcriptional regulator, LysR family); SHJ64259.1 (DNA-binding transcriptional regulator, LysR family); SHJ70452.1 (DNA-binding transcriptional regulator, LysR family); SHJ89981.1 (DNA-binding transcriptional regulator, LysR family); SHJ98289.1 (DNA-binding transcriptional regulator, LysR family); SHK13273.1 (LysR family transcriptional regulator, glycine cleavage system transcr); SHK27157.1 (DNA-binding transcriptional regulator, LysR family); SHK30348.1 (Hypothetical protein); SHK30375.1 (LysR family transcriptional regulator, hydrogen peroxide-inducible gen); SHK32030.1 (DNA-binding transcriptional regulator, LysR family); SHK42698.1 (LysR family transcriptional regulator, glycine cleavage system transcr); SHK51481.1 (Tripartite-type tricarboxylate transporter, receptor component TctC); SHK51510.1 (DNA-binding transcriptional regulator, LysR family); SHK51543.1 (Protein of unknown function)
LysR substrate binding domain: SHI33807.1 (DNA-binding transcriptional regulator, LysR family); SHI39543.1 (DNA-binding transcriptional regulator, LysR family); SHI39670.1 (Hypothetical protein); SHI39703.1 (Sulfite exporter TauE/SafE); SHI39736.1 (LysR family transcriptional regulator, glycine cleavage system transcr); SHI46128.1 (Transcriptional regulator, LysR family); SHI47032.1 (Transcriptional regulator, LysR family); SHI47062.1 (4-oxalocrotonate tautomerase); SHI60753.1 (DNA-binding transcriptional regulator, LysR family); SHI74130.1 (DNA-binding transcriptional regulator, LysR family); SHI87726.1 (Transcriptional regulator, LysR family); SHJ15515.1 (LysR family transcriptional regulator, hydrogen peroxide-inducible gen); SHJ22544.1 (LysR family transcriptional regulator, nitrogen assimilation regulator); SHJ23482.1 (DNA-binding transcriptional regulator, LysR family); SHJ25167.1 (DNA-binding transcriptional regulator, LysR family); SHJ27438.1 (DNA-binding transcriptional regulator, LysR family); SHJ27709.1 (DNA-binding transcriptional regulator, LysR family); SHJ33324.1 (LysR family transcriptional regulator, glycine cleavage system transcr); SHJ35932.1 (DNA-binding transcriptional regulator, LysR family); SHJ35955.1 (Hypothetical protein); SHJ40197.1 (DNA-binding transcriptional regulator, LysR family); SHJ40478.1 (DNA-binding transcriptional regulator, LysR family); SHJ41155.1 (Transcriptional regulator, LysR family); SHJ47394.1 (LysR family transcriptional regulator, hydrogen peroxide-inducible gen); SHJ59368.1 (DNA-binding transcriptional regulator, LysR family); SHJ63223.1 (DNA-binding transcriptional regulator, LysR family); SHJ64259.1 (DNA-binding transcriptional regulator, LysR family); SHJ70452.1 (DNA-binding transcriptional regulator, LysR family); SHJ89981.1 (DNA-binding transcriptional regulator, LysR family); SHJ98289.1 (DNA-binding transcriptional regulator, LysR family); SHK13273.1 (LysR family transcriptional regulator, glycine cleavage system transcr); SHK27157.1 (DNA-binding transcriptional regulator, LysR family); SHK30348.1 (Hypothetical protein); SHK30375.1 (LysR family transcriptional regulator, hydrogen peroxide-inducible gen); SHK32030.1 (DNA-binding transcriptional regulator, LysR family); SHK42698.1 (LysR family transcriptional regulator, glycine cleavage system transcr); SHK51481.1 (Tripartite-type tricarboxylate transporter, receptor component TctC); SHK51510.1 (DNA-binding transcriptional regulator, LysR family); SHK51543.1 (Protein of unknown function)
LysR substrate binding domain: SHI33807.1 (DNA-binding transcriptional regulator, LysR family); SHI39543.1 (DNA-binding transcriptional regulator, LysR family); SHI46128.1 (Transcriptional regulator, LysR family); SHI47032.1 (Transcriptional regulator, LysR family); SHI47062.1 (4-oxalocrotonate tautomerase); SHI60753.1 (DNA-binding transcriptional regulator, LysR family); SHI74130.1 (DNA-binding transcriptional regulator, LysR family); SHI87726.1 (Transcriptional regulator, LysR family); SHJ15515.1 (LysR family transcriptional regulator, hydrogen peroxide-inducible gen); SHJ22544.1 (LysR family transcriptional regulator, nitrogen assimilation regulator); SHJ23482.1 (DNA-binding transcriptional regulator, LysR family); SHJ25167.1 (DNA-binding transcriptional regulator, LysR family); SHJ27438.1 (DNA-binding transcriptional regulator, LysR family); SHJ27709.1 (DNA-binding transcriptional regulator, LysR family); SHJ33324.1 (LysR family transcriptional regulator, glycine cleavage system transcr); SHJ35932.1 (DNA-binding transcriptional regulator, LysR family); SHJ35955.1 (Hypothetical protein); SHJ40197.1 (DNA-binding transcriptional regulator, LysR family); SHJ40478.1 (DNA-binding transcriptional regulator, LysR family); SHJ41155.1 (Transcriptional regulator, LysR family); SHJ47394.1 (LysR family transcriptional regulator, hydrogen peroxide-inducible gen); SHJ59368.1 (DNA-binding transcriptional regulator, LysR family); SHJ63223.1 (DNA-binding transcriptional regulator, LysR family); SHJ64259.1 (DNA-binding transcriptional regulator, LysR family); SHJ70452.1 (DNA-binding transcriptional regulator, LysR family); SHJ89981.1 (DNA-binding transcriptional regulator, LysR family); SHJ98289.1 (DNA-binding transcriptional regulator, LysR family); SHK13273.1 (LysR family transcriptional regulator, glycine cleavage system transcr); SHK27157.1 (DNA-binding transcriptional regulator, LysR family); SHK30348.1 (Hypothetical protein); SHK30375.1 (LysR family transcriptional regulator, hydrogen peroxide-inducible gen); SHK32030.1 (DNA-binding transcriptional regulator, LysR family); SHK42698.1 (LysR family transcriptional regulator, glycine cleavage system transcr)
